Phospholipid metabolism in Helicobacter bilis ATCC 43879

Class: Lipid metabolism. Proteins placed by automatic annotation (unreviewed entries).

Member: acyl phosphate:glycerol-3-phosphate acyltransferase (EC 2.3.1.275). Genes: plsY (HRAG_01834, C3XIF9)
  an acyl phosphate + sn-glycerol 3-phosphate = a 1-acyl-sn-glycero-3-phosphate + phosphate [RHEA:34075]
Member: phosphate acyltransferase (EC 2.3.1.274). Genes: plsX (HRAG_00361, C3XE65)
  a fatty acyl-[ACP] + phosphate = an acyl phosphate + holo-[ACP] [RHEA:42292]
